MapMan bin: Nutrient uptake > metal homeostasis > iron > regulation > bHLH-Ib-class iron/copper homeostasis regulator
Species: Triticum aestivum
Database: MapMan bin assignment (PLAZA 5.0)
Identifier: 25.4.2.1.6
Parent bin: Nutrient uptake > metal homeostasis > iron > regulation

Genes assigned to this bin (18):
- LOC123075705 (protein IRON-RELATED TRANSCRIPTION FACTOR 2)
- LOC123063466 (protein IRON-RELATED TRANSCRIPTION FACTOR 2)
- LOC123075704 (protein IRON-RELATED TRANSCRIPTION FACTOR 2-like)
- TraesCS7A03G1020000
- LOC123075703 (protein IRON-RELATED TRANSCRIPTION FACTOR 2)
- LOC123067953 (protein IRON-RELATED TRANSCRIPTION FACTOR 2-like)
- LOC123059397 (protein IRON-RELATED TRANSCRIPTION FACTOR 2)
- TraesCS7B03G0860700
- LOC123186359 (protein IRON-RELATED TRANSCRIPTION FACTOR 2)
- LOC123042435 (protein IRON-RELATED TRANSCRIPTION FACTOR 2-like)
- LOC123075701 (protein IRON-RELATED TRANSCRIPTION FACTOR 2-like)
- TraesCS2D03G1154400
- LOC123066692 (protein IRON-RELATED TRANSCRIPTION FACTOR 2)
- LOC123042436 (protein IRON-RELATED TRANSCRIPTION FACTOR 2-like)
- LOC123059396 (protein IRON-RELATED TRANSCRIPTION FACTOR 2-like)
- LOC123063465 (protein IRON-RELATED TRANSCRIPTION FACTOR 2)
- LOC123066693 (protein IRON-RELATED TRANSCRIPTION FACTOR 2-like)
- LOC123072532 (protein IRON-RELATED TRANSCRIPTION FACTOR 2)
